One subsystem of AGORA2 Intestinimonas butyriciproducens ERR1022450, a genome-scale metabolic model of Intestinimonas butyriciproducens ERR1022450, version 2.01: 5 reactions and 8 genes.
Reactions are grouped by the subsystem they have in other AGORA2 strains.

- D-Glutamate ⇌ L-glutamate in the cytoplasm. glutamate racemase (EC 5.1.1.3), encoded by ERR1022450.contigs.RAST.CDS.334.
- ATP + L-glutamate + Ammonium → ADP + L-glutamine + H+ + phosphate in the cytoplasm. Glutamine Synthetase (EC 6.3.1.2), encoded by ERR1022450.contigs.RAST.CDS.3290.
- L-glutamine + H2O → L-glutamate + Ammonium in the cytoplasm. glutaminase (EC 1.4.1.13, 1.4.7.1, 3.5.1.2, 3.5.1.38, 4.3.3.6, 6.3.4.2, 6.3.5.2, 6.3.5.4, 6.3.5.5), encoded by ERR1022450.contigs.RAST.CDS.1114.
- L-glutamate + H2O + NADP+ ⇌ 2-Oxoglutarate + H+ + NADPH + Ammonium in the cytoplasm. glutamate dehydrogenase (NADP) (EC 1.4.1.4), encoded by ERR1022450.contigs.RAST.CDS.3046.
- 2 L-glutamate + NADP+ ⇌ 2-Oxoglutarate + L-glutamine + H+ + NADPH in the cytoplasm. L-Glutamate:NADP+ oxidoreductase (transaminating) (EC 1.4.1.13), encoded by (ERR1022450.contigs.RAST.CDS.277 or ERR1022450.contigs.RAST.CDS.3295 or ERR1022450.contigs.RAST.CDS.557) and ERR1022450.contigs.RAST.CDS.3294.

Genes: ERR1022450.contigs.RAST.CDS.3290, ERR1022450.contigs.RAST.CDS.3046, ERR1022450.contigs.RAST.CDS.1114, ERR1022450.contigs.RAST.CDS.277, ERR1022450.contigs.RAST.CDS.3295, ERR1022450.contigs.RAST.CDS.557, ERR1022450.contigs.RAST.CDS.3294, ERR1022450.contigs.RAST.CDS.334

Subsystem: Glutamate metabolism